LPS lipid A biosynthesis in Nesterenkonia sphaerica

Class: Bacterial outer membrane biogenesis. Proteins placed by automatic annotation (unreviewed entries).

Member: glucosamine-1-phosphate N-acetyltransferase (EC 2.3.1.157); UDP-N-acetylglucosamine diphosphorylase (EC 2.7.7.23). Genes: glmU (FEF27_06085, A0A5R9ADW9)
  alpha-D-glucosamine 1-phosphate + acetyl-CoA = N-acetyl-alpha-D-glucosamine 1-phosphate + CoA + H(+) [RHEA:13725]
  N-acetyl-alpha-D-glucosamine 1-phosphate + UTP + H(+) = UDP-N-acetyl-alpha-D-glucosamine + diphosphate [RHEA:13509]
